L-ornithine biosynthesis II

Organism: Zea mays P39
Source: MaizeGDB_E2P2_P39 E2P2 pathway table (computationally predicted pathway/genome database)

Steps:
1. NAD(P)H + 2-oxoglutarate + ammonium + H+ <=> NAD(P)+ + H2O + L-glutamate (EC 1.4.1.3; GLUTAMATE-DEHYDROGENASE-NADP+-RXN)
   enzyme: glutamate dehydrogenase [NAD(P)(+)], encoded by Zm00040ab064090, Zm00040ab443420, Zm00040ab455590
2. L-glutamate + ATP => γ-L-glutamyl 5-phosphate + ADP (EC 2.7.2.11; GLUTKIN-RXN)
   enzyme: glutamate 5-kinase, encoded by Zm00040ab147770, Zm00040ab196500, Zm00040ab308370, Zm00040ab370060, Zm00040ab391180
3. γ-L-glutamyl 5-phosphate + NADPH + H+ => L-glutamate 5-semialdehyde + phosphate + NADP+ (EC 1.2.1.41; GLUTSEMIALDEHYDROG-RXN)
   enzyme: glutamate-5-semialdehyde dehydrogenase, encoded by Zm00040ab147770, Zm00040ab196500, Zm00040ab308370, Zm00040ab370060, Zm00040ab391180
4. L-glutamate + L-glutamate 5-semialdehyde => L-ornithine + 2-oxoglutarate (EC 2.6.1.13; ORNITHINE-GLU-AMINOTRANSFERASE-RXN)
   enzyme: ornithine aminotransferase, encoded by Zm00040ab053760

Genes (9): Zm00040ab064090, Zm00040ab443420, Zm00040ab455590, Zm00040ab147770, Zm00040ab196500, Zm00040ab308370, Zm00040ab370060, Zm00040ab391180, Zm00040ab053760

Identifier: ARGININE-SYN4-PWY
Pathway class: L-Ornithine Biosynthesis
Evidence in the reference record: computational

Summary (from the reference record of this pathway):
General Background L-ornithine is an amino acid, but it is not a component of proteins nor is it coded for by DNA. In mammals, it plays a role in the urea cycle for the disposal of ammonia where it is synthesized from L-arginine by arginase 1. It is also a precursor of L-arginine synthesis in the urea cycle and nitric oxide biosynthesis II (mammals). The initial steps of ornithine biosynthesis in lower organisms proceeds either via N acetylated intermediates or the use of a dedicated carrier protein to protect the intermediates. This is presumed to prevent the spontaneous cyclization of glutamate derivatives, which leads to proline biosynthesis [PMID 12633501]. Indeed in mammals, L-glutamate-5-semialdehyde can spontaneously cyclize to (S)-1-pyrroline-5-carboxylate, an intermediate in L-proline biosynthesis I. In lower organisms that lack the nitric oxide biosynthesis II (mammals) and urea cycle, ornithine participates in the de novo biosynthesis of L-arginine. About this Pathway This pathway describes the de novo biosynthesis of L-ornithine from 2-oxoglutarate which occurs in the mitochondria. L-glutamate is formed from 2-oxoglutarate within the mitochondrial matrix by the mitochondrial glutamate dehydrogenases [PMID 8207021]. L-glutamate is then converted to L-glutamate-5-semialdehyde by mitochondrial δ-1-pyrroline-5-carboxylate synthase [PMID 8761662]. The conversion of L-glutamate-5-semialdehyde to L-ornithine occurs within the mitochondrial lumen by ornithine aminotransferase [PMID 2507357]. At this point, L-ornithine can enter either nitric oxide biosynthesis II (mammals) or urea cycle to synthesize L-arginine.
